Organism: Magnolia biondii
Source: MapMan bin assignment (PLAZA 5.0)

Mitochondrial dicarboxylate transporter (2):
MBI04_g09711_MAGBIO MBI04_g12190_MAGBIO

ATP-dependent lyase heterodimer (5):
MBI19_g32712_MAGBIO, MBI18_g03636_MAGBIO, MBI19_g03245_MAGBIO, MBI18_g37555_MAGBIO, MBI18_g28907_MAGBIO

Cytosolic NAD-dependent malate dehydrogenase (3):
MBI04_g09515_MAGBIO, MBI10_g11258_MAGBIO, MBI19_g45280_MAGBIO

Cytosolic NADP-dependent malic enzyme (2):
MBI01_g10138_MAGBIO, MBI04_g26783_MAGBIO

MPC pyruvate carrier complex (3):
MBI13_g29525_MAGBIO MBI19_g29443_MAGBIO MBI13_g29524_MAGBIO

MapMan bin: Lipid metabolism > fatty acid biosynthesis > citrate shuttle
Identifier: 5.1.1
Parent bin: Lipid metabolism > fatty acid biosynthesis
Child terms with annotated genes: Lipid metabolism > fatty acid biosynthesis > citrate shuttle > mitochondrial dicarboxylate transporter (2); Lipid metabolism > fatty acid biosynthesis > citrate shuttle > ATP-dependent citrate lyase heterodimer (5); Lipid metabolism > fatty acid biosynthesis > citrate shuttle > cytosolic NAD-dependent malate dehydrogenase (3); Lipid metabolism > fatty acid biosynthesis > citrate shuttle > cytosolic NADP-dependent malic enzyme (2); Lipid metabolism > fatty acid biosynthesis > citrate shuttle > MPC pyruvate carrier complex (3)
